Pathway: Protein export - Hahella chejuensis
KEGG pathway hch03060
Organism: Hahella chejuensis (Prokaryotes > Bacteria > other Gammaproteobacteria > Hahella)
The steps and any description are KEGG's general ones. This genome's genes are matched to them by orthology.
Class: Genetic Information Processing > Folding, sorting and degradation

The protein export is the active transport of proteins from the cytoplasm to the exterior of the cell, or to the periplasmic compartment in Gram-negative bacteria. The sec dependent pathway is the general protein export system that transports newly synthesized proteins into or across the cell membrane. The translocation channel is formed from a conserved trimeric membrane protein complex, called the Sec61/SecY complex. The twin-arginine translocation (Tat) pathway is another protein transport system that transports folded proteins in bacteria, archaea, and chloroplasts. Many Tat systems comprise three functionally different membrane proteins, TatA, TatB, and TatC, but TatA and TatE seem to have overlapping functions, with TatA having by far the more important role.

Genes:
- secY (HCH_06197): Preprotein translocase subunit SecY [K03076]
- secE (HCH_06230): preprotein translocase, SecE subunit [K03073]
- secG (HCH_01236): preprotein translocase, SecG subunit [K03075]
- secD (HCH_04467): protein-export membrane protein SecD [K03072]
- secF (HCH_04466): protein-export membrane protein SecF [K03074]
- yajC (HCH_04468): preprotein translocase, YajC subunit [K03210]
- HCH_07087: Preprotein translocase subunit YidC [K03217]
- secA (HCH_05873): preprotein translocase, SecA subunit [K03070; EC 7.4.2.8]
- secB (HCH_01356): protein-export protein SecB [K03071]
- ffh (HCH_01771): signal recognition particle protein [K03106; EC 3.6.5.4]
- ftsY (HCH_00572): signal recognition particle-docking protein FtsY [K03110]
- tatA (HCH_01076): Sec-independent protein secretion pathway components [K03116]
- tatB (HCH_01075): twin-arginine translocation protein TatB [K03117]
- tatC (HCH_01074): Sec-independent protein translocase TatC [K03118]
- lepB (HCH_01798): signal peptidase I [K03100; EC 3.4.21.89]
- lspA (HCH_05932): lipoprotein signal peptidase [K03101; EC 3.4.23.36]
